# Lipid metabolism > fatty acid biosynthesis > acetyl-CoA generation > plastidial pyruvate dehydrogenase complex > E1 pyruvate dehydrogenase subcomplex

Organism: Cenchrus purpureus
Source: MapMan bin assignment (PLAZA 5.0)

Lipid metabolism > fatty acid biosynthesis > acetyl-CoA generation > plastidial pyruvate dehydrogenase complex > E1 pyruvate dehydrogenase subcomplex > subunit alpha (3):
- GWHGAORA020362
- GWHGAORA020410
- GWHGAORA050327

Lipid metabolism > fatty acid biosynthesis > acetyl-CoA generation > plastidial pyruvate dehydrogenase complex > E1 pyruvate dehydrogenase subcomplex > subunit beta (3):
- GWHGAORA018983
- GWHGAORA034613
- GWHGAORA065105

Identifier: 5.1.2.2.1
Parent bin: Lipid metabolism > fatty acid biosynthesis > acetyl-CoA generation > plastidial pyruvate dehydrogenase complex
Child terms with annotated genes: Lipid metabolism > fatty acid biosynthesis > acetyl-CoA generation > plastidial pyruvate dehydrogenase complex > E1 pyruvate dehydrogenase subcomplex > subunit alpha (3); Lipid metabolism > fatty acid biosynthesis > acetyl-CoA generation > plastidial pyruvate dehydrogenase complex > E1 pyruvate dehydrogenase subcomplex > subunit beta (3)
